chlorophyll a biosynthesis II in Paragemmobacter aquarius
Subsystem of Gemmobacter-aquarius (paromita98/RECONSTRUCTION-OF-GENOME-SCALE-METABOLIC-MODEL), a genome-scale metabolic model of Paragemmobacter aquarius. It holds 5 reactions and 1 gene.

- 3 H+ + 3 NADPH + Geranylgeranyl diphosphate => 3 NADP + Phytyl diphosphate in the cytosol. geranylgeranyl reductase (EC 1.3.1.83), encoded by NZ_CP028918_1_1125528_1126706.
- H+ + Phytyl diphosphate + Chlorophyllide <=> PPi + Chlorophyll a in the cytosol. chlorophyllide-a:phytyl-diphosphate phytyltransferase (EC 2.5.1.62), no gene assigned.
- Phytyl diphosphate + Chlorophyllide b <=> PPi + H+ + Chlorophyll b in the cytosol. chlorophyllide-b:phytyl-diphosphate phytyltransferase (EC 2.5.1.62), no gene assigned.
- H+ + NADPH + Divinyl chlorophyllide a => NADP + Chlorophyllide in the cytosol. chlorophyllide-a:NADP+ oxidoreductase (EC 1.3.1.75), no gene assigned.
- H+ + NADPH + Divinylprotochlorophyllide => NADP + Protochlorophyllide in the cytosol. chlorophyllide-a:NADP+ oxidoreductase (EC 1.3.1.75), no gene assigned.